One subsystem of EMBL GEMs Actinomyces glycerinitolerans, a genome-scale metabolic model of Actinomyces glycerinitolerans: 3 reactions and 1 gene.
The model file names no subsystems; reactions are grouped by the subsystem or pathway that their identifiers have in BiGG, VMH, KEGG or MetaCyc, so a group may be only a fragment of its pathway.

- H2O + Mannotetraose -> D-Mannose + Mannotriose (beta-1,4) in the cytosol. Mannase, encoded by WP_073331172.1.
- H2O + Mannotriose (beta-1,4) -> D-Mannose + Mannobiose (beta-1,4) in the cytosol. Mannase, encoded by WP_073331172.1.
- H2O + Mannobiose (beta-1,4) -> 2 D-Mannose in the cytosol. Mannase, encoded by WP_073331172.1.

Subsystem: Mannan Metabolism